Organism: Brevibacterium luteolum. Proteins placed by automatic annotation (unreviewed entries).

Member: molybdopterin molybdotransferase (EC 2.10.1.1). Genes: CJ198_08975 (A0A2N6PGX2), CJ198_08960 (A0A2N6PGY1)
  adenylyl-molybdopterin + molybdate = Mo-molybdopterin + AMP + H(+) [RHEA:35047]
Member: GTP 3',8-cyclase (EC 4.1.99.22). Genes: moaA (CJ198_08970, A0A2N6PGY7)
  GTP + AH2 + S-adenosyl-L-methionine = (8S)-3',8-cyclo-7,8-dihydroguanosine 5'-triphosphate + 5'-deoxyadenosine + L-methionine + A + H(+) [RHEA:49576]
Member: cyclic pyranopterin monophosphate synthase (EC 4.6.1.17). Genes: moaC (CJ198_08980, A0A2N6PGY8)
  (8S)-3',8-cyclo-7,8-dihydroguanosine 5'-triphosphate = cyclic pyranopterin phosphate + diphosphate [RHEA:49580]

Pathway: molybdopterin biosynthesis (cofactor biosynthesis) in Brevibacterium luteolum.
